Pathway: Glycolysis / Gluconeogenesis - Cyprinodon tularosa (White Sands pupfish)
KEGG pathway ctul00010
Organism: Cyprinodon tularosa (White Sands pupfish) (Eukaryotes > Animals > Fishes > other Teleostei)
Genes are placed on KEGG's reference pathway by orthology. The organism may not use every step.
Class: Metabolism > Carbohydrate metabolism

Glycolysis is the process of converting glucose into pyruvate and generating small amounts of ATP (energy) and NADH (reducing power). It is a central pathway that produces important precursor metabolites: six-carbon compounds of glucose-6P and fructose-6P and three-carbon compounds of glycerone-P, glyceraldehyde-3P, glycerate-3P, phosphoenolpyruvate, and pyruvate. Acetyl-CoA, another important precursor metabolite, is produced by oxidative decarboxylation of pyruvate. When the enzyme genes of this pathway are examined in completely sequenced genomes, the reaction steps of three-carbon compounds from glycerone-P to pyruvate form a conserved core module, which is found in almost all organisms and which sometimes contains operon structures in bacterial genomes. Gluconeogenesis is a synthesis pathway of glucose from noncarbohydrate precursors. It is essentially a reversal of glycolysis with minor variations of alternative paths.

Glycolysis (Embden-Meyerhof pathway), glucose => pyruvate (module M00001, complete in this genome):
Step 1: alpha-D-Glucose => alpha-D-Glucose 6-phosphate. ATP + alpha-D-Glucose <=> ADP + alpha-D-Glucose 6-phosphate (R01786, EC 2.7.1.1, 2.7.1.2). Catalysed by hexokinase: 119789607, 119789608, 119796490, 119785492, hk2 (119780027); glucokinase: gck (119778162). Alternatively: alpha-D-Glucose + ADP <=> alpha-D-Glucose 6-phosphate + AMP (R09085, EC 2.7.1.147). Catalysed by ADP-dependent glucokinase: adpgk2 (119789620), adpgk (119793964).
Step 2: alpha-D-Glucose 6-phosphate <=> D-Fructose 6-phosphate (R13199, EC 5.3.1.9). Catalysed by glucose-6-phosphate isomerase: gpia (119781648), gpib (119781961).
Step 3: D-Fructose 6-phosphate => D-Fructose 1,6-bisphosphate. ATP + D-Fructose 6-phosphate <=> ADP + D-Fructose 1,6-bisphosphate (R00756, EC 2.7.1.11). Catalysed by 6-phosphofructokinase 1: pfkpa (119787941), pfkma (119782232), 119788873, pfkmb (119776687), pfkla (119771915).
Step 4: D-Fructose 1,6-bisphosphate <=> Glycerone phosphate + D-Glyceraldehyde 3-phosphate (R01068, EC 4.1.2.13). Catalysed by fructose-bisphosphate aldolase, class I: aldoca (119795354), aldocb (119775860), aldoab (119796748), aldob (119777921).
Step 5: Glycerone phosphate <=> D-Glyceraldehyde 3-phosphate. D-Glyceraldehyde 3-phosphate <=> Glycerone phosphate (R01015, EC 5.3.1.1). Catalysed by triosephosphate isomerase (TIM): 119794988, tpi1b (119783116).
Step 6: D-Glyceraldehyde 3-phosphate <=> 3-Phospho-D-glyceroyl phosphate. D-Glyceraldehyde 3-phosphate + Orthophosphate + NAD+ <=> 3-Phospho-D-glyceroyl phosphate + NADH + H+ (R01061, EC 1.2.1.12). Catalysed by glyceraldehyde 3-phosphate dehydrogenase (phosphorylating): 119795068, gapdh (119783089); glyceraldehyde-3-phosphate dehydrogenase (phosphorylating), spermatogenic: gapdhs (119786487).
Step 7: 3-Phospho-D-glyceroyl phosphate <=> 3-Phospho-D-glycerate. ATP + 3-Phospho-D-glycerate <=> ADP + 3-Phospho-D-glyceroyl phosphate (R01512, EC 2.7.2.3). Catalysed by phosphoglycerate kinase: pgk1 (119774439).
Step 8: 3-Phospho-D-glycerate <=> 2-Phospho-D-glycerate. 2-Phospho-D-glycerate <=> 3-Phospho-D-glycerate (R01518, EC 5.4.2.11). Catalysed by 2,3-bisphosphoglycerate-dependent phosphoglycerate mutase: 119788577, pgam2 (119792392), pgam1b (119774365); bisphosphoglycerate/phosphoglycerate mutase: bpgm (119799137).
Step 9: 2-Phospho-D-glycerate <=> Phosphoenolpyruvate. 2-Phospho-D-glycerate <=> Phosphoenolpyruvate + H2O (R00658, EC 4.2.1.11). Catalysed by enolase 1/2/3: eno2 (119795052), 119783128, eno1a (119797071), eno3 (119778322), eno1b (119785266).
Step 10: Phosphoenolpyruvate => Pyruvate. ATP + Pyruvate <=> ADP + Phosphoenolpyruvate (R00200, EC 2.7.1.40). Catalysed by pyruvate kinase: pkma (119795128), 119787372, pklr (119783081).

Gluconeogenesis, oxaloacetate => fructose-6P (module M00003, complete in this genome):
Step 1: Oxaloacetate => Phosphoenolpyruvate. GTP + Oxaloacetate <=> GDP + Phosphoenolpyruvate + CO2 (R00431, EC 4.1.1.32). Catalysed by phosphoenolpyruvate carboxykinase (GTP): pck2 (119776943), pck1 (119793558). Alternatively: ITP + Oxaloacetate <=> IDP + Phosphoenolpyruvate + CO2 (R00726, EC 4.1.1.32). Catalysed by phosphoenolpyruvate carboxykinase (GTP): pck2, pck1.
Step 2: Phosphoenolpyruvate <=> 2-Phospho-D-glycerate. Reaction R00658 (eno2, 119783128, eno1a, eno3, eno1b), as in step 9 of module M00001.
Step 3: 2-Phospho-D-glycerate <=> 3-Phospho-D-glycerate. Reaction R01518 (119788577, pgam2, pgam1b, bpgm), as in step 8 of module M00001.
Step 4: 3-Phospho-D-glycerate <=> 3-Phospho-D-glyceroyl phosphate. Reaction R01512 (pgk1), as in step 7 of module M00001.
Step 5: 3-Phospho-D-glyceroyl phosphate <=> D-Glyceraldehyde 3-phosphate. Reaction R01061 (119795068, gapdh, gapdhs), as in step 6 of module M00001.
Step 6: D-Glyceraldehyde 3-phosphate <=> Glycerone phosphate. Reaction R01015 (119794988, tpi1b), as in step 5 of module M00001.
Step 7: Glycerone phosphate + D-Glyceraldehyde 3-phosphate <=> D-Fructose 1,6-bisphosphate. Reaction R01068 (aldoca, aldocb, aldoab, aldob), as in step 4 of module M00001.
Step 8: D-Fructose 1,6-bisphosphate => D-Fructose 6-phosphate. D-Fructose 1,6-bisphosphate + H2O <=> D-Fructose 6-phosphate + Orthophosphate (R00762, EC 3.1.3.11). Catalysed by fructose-1,6-bisphosphatase I: fbp1b (119796425), fbp2 (119791913), 119791916.

Pyruvate oxidation, pyruvate => acetyl-CoA (module M00307, complete in this genome):
Step 1: Pyruvate + Thiamin diphosphate => 2-(alpha-Hydroxyethyl)thiamine diphosphate. Pyruvate + Thiamin diphosphate <=> 2-(alpha-Hydroxyethyl)thiamine diphosphate + CO2 (R00014, EC 1.2.4.1). Catalysed by pyruvate dehydrogenase E1 component subunit alpha: 119796075, pdha1a (119778274); pyruvate dehydrogenase E1 component subunit beta: pdhb (119790348).
Step 2: 2-(alpha-Hydroxyethyl)thiamine diphosphate + Enzyme N6-(lipoyl)lysine <=> [Dihydrolipoyllysine-residue acetyltransferase] S-acetyldihydrolipoyllysine + Thiamin diphosphate (R03270, EC 1.2.4.1). Catalysed by pyruvate dehydrogenase E1 component subunit alpha: 119796075, pdha1a; pyruvate dehydrogenase E1 component subunit beta: pdhb.
Step 3: [Dihydrolipoyllysine-residue acetyltransferase] S-acetyldihydrolipoyllysine <=> Acetyl-CoA + Enzyme N6-(dihydrolipoyl)lysine. Acetyl-CoA + Enzyme N6-(dihydrolipoyl)lysine <=> CoA + [Dihydrolipoyllysine-residue acetyltransferase] S-acetyldihydrolipoyllysine (R02569, EC 2.3.1.12). Catalysed by pyruvate dehydrogenase E2 component (dihydrolipoyllysine-residue acetyltransferase): dlat (119775861).
* Alternative to steps 1-3: Pyruvate => Acetyl-CoA. Pyruvate + CoA + NAD+ <=> Acetyl-CoA + CO2 + NADH + H+ (R00209, EC 1.2.1.104). Catalysed by pyruvate dehydrogenase E1 component subunit alpha: 119796075, pdha1a; pyruvate dehydrogenase E1 component subunit beta: pdhb; dihydrolipoyl dehydrogenase: dldh (119780447); pyruvate dehydrogenase E2 component (dihydrolipoyllysine-residue acetyltransferase): dlat.
Step 4: Enzyme N6-(dihydrolipoyl)lysine <=> Enzyme N6-(lipoyl)lysine. Enzyme N6-(dihydrolipoyl)lysine + NAD+ <=> Enzyme N6-(lipoyl)lysine + NADH + H+ (R07618, EC 1.8.1.4). Catalysed by dihydrolipoyl dehydrogenase: dldh.

Further reactions:
* alpha-D-Glucose <=> beta-D-Glucose (R01602, EC 5.1.3.3). Catalysed by aldose 1-epimerase: galm (119772195).
* beta-D-Glucose => beta-D-Glucose 6-phosphate. ATP + beta-D-Glucose <=> ADP + beta-D-Glucose 6-phosphate (R01600, EC 2.7.1.1, 2.7.1.2). Catalysed by hexokinase: 119789607, 119789608, 119796490, 119785492, hk2; glucokinase: gck.
* beta-D-Glucose <=> beta-D-Glucose 6-phosphate. beta-D-Glucose + ADP <=> beta-D-Glucose 6-phosphate + AMP (R09086, EC 2.7.1.147). Catalysed by ADP-dependent glucokinase: adpgk2, adpgk.
* alpha-D-Glucose 6-phosphate => alpha-D-Glucose. alpha-D-Glucose 6-phosphate + H2O <=> alpha-D-Glucose + Orthophosphate (R01788, EC 3.1.3.9). Catalysed by glucose-6-phosphatase: g6pc3 (119791059), g6pc1a.1 (119791100), g6pc1a.2 (119791115), 119780239.
* alpha-D-Glucose 6-phosphate <=> beta-D-Glucose 6-phosphate (R02739, EC 5.3.1.9). Catalysed by glucose-6-phosphate isomerase: gpia, gpib.
* alpha-D-Glucose 6-phosphate <=> beta-D-Fructose 6-phosphate (R02740, EC 5.3.1.9). Catalysed by glucose-6-phosphate isomerase: gpia, gpib.
* 3-Phospho-D-glyceroyl phosphate <=> 2,3-Bisphospho-D-glycerate (R01662, EC 5.4.2.4). Catalysed by bisphosphoglycerate/phosphoglycerate mutase: bpgm.
* 2,3-Bisphospho-D-glycerate <=> 3-Phospho-D-glycerate. 2,3-Bisphospho-D-glycerate + Protein histidine <=> 3-Phospho-D-glycerate + Protein N(tau)-phospho-L-histidine (R01516, EC 5.4.2.11). Catalysed by bisphosphoglycerate/phosphoglycerate mutase: bpgm.
* 2,3-Bisphospho-D-glycerate => 2-Phospho-D-glycerate. 2,3-Bisphospho-D-glycerate + H2O <=> 2-Phospho-D-glycerate + Orthophosphate (R09532, EC 3.1.3.80). Catalysed by multiple inositol-polyphosphate phosphatase / 2,3-bisphosphoglycerate 3-phosphatase: 119790840, minpp1a (119790872), minpp1b (119792861).
* Acetate => Acetyl-CoA. ATP + Acetate + CoA <=> AMP + Diphosphate + Acetyl-CoA (R00235, EC 6.2.1.1). Catalysed by acetyl-CoA synthetase: acss1 (119785087), acss2 (119799425), acss2l (119787183).
* Acetaldehyde <=> Acetate. Acetaldehyde + NAD+ + H2O <=> Acetate + NADH + H+ (R00710, EC 1.2.1.3). Catalysed by aldehyde dehydrogenase (NAD+): 119796157, 119796160, aldh16a1 (119772703), 119792163, aldh3a2b (119792698); aldehyde dehydrogenase family 9 member A1: aldh9a1b (119776054), aldh9a1a.1 (119787723); aldehyde dehydrogenase family 7 member A1: aldh7a1 (119774637).
* Acetaldehyde <=> Acetate. Acetaldehyde + NADP+ + H2O <=> Acetate + NADPH + H+ (R00711, EC 1.2.1.5). Catalysed by aldehyde dehydrogenase (NAD(P)+): aldh3b1 (119798809), aldh3b4 (119786545).
* (S)-Lactate <=> Pyruvate. (S)-Lactate + NAD+ <=> Pyruvate + NADH + H+ (R00703, EC 1.1.1.27). Catalysed by L-lactate dehydrogenase: ldha (119776890), ldhbb (119799128), 119780688.
* Ethanol <=> Acetaldehyde. Ethanol + NADP+ <=> Acetaldehyde + NADPH + H+ (R00746, EC 1.1.1.2). Catalysed by alcohol dehydrogenase (NADP+): akr1a1a (119786558), akr1a1b (119787595).
* Ethanol <=> Acetaldehyde. Ethanol + NAD+ <=> Acetaldehyde + NADH + H+ (R00754, EC 1.1.1.1). Catalysed by S-(hydroxymethyl)glutathione dehydrogenase / alcohol dehydrogenase: 119776333, 119776336, 119776337, 119772619, 119772632.
* D-Glucose 1-phosphate <=> alpha-D-Glucose 6-phosphate (R00959, EC 5.4.2.2). Catalysed by phosphoglucomutase: 119789910, pgm1 (119778918); phosphoglucomutase / phosphopentomutase: pgm2 (119794219).

Compounds on the reference map, across all species:
Pyruvate; Acetyl-CoA; D-Glucose; Acetate; Oxaloacetate; Thiamin diphosphate; Phosphoenolpyruvate; Acetaldehyde; D-Fructose 6-phosphate; D-Glucose 1-phosphate; Glycerone phosphate; D-Glyceraldehyde 3-phosphate; (S)-Lactate; 3-Phospho-D-glycerate; beta-D-Glucose; 3-Phospho-D-glyceroyl phosphate; alpha-D-Glucose; D-Fructose 1,6-bisphosphate; Ethanol; 2-Phospho-D-glycerate; alpha-D-Glucose 6-phosphate; 2,3-Bisphospho-D-glycerate; beta-D-Glucose 6-phosphate; Salicin; 2-(alpha-Hydroxyethyl)thiamine diphosphate; Arbutin; Arbutin 6-phosphate; Salicin 6-phosphate; Enzyme N6-(lipoyl)lysine; Enzyme N6-(dihydrolipoyl)lysine; [Dihydrolipoyllysine-residue acetyltransferase] S-acetyldihydrolipoyllysine

Modules complete in this genome:
* Glycolysis, core module involving three-carbon compounds (M00002)
* Gluconeogenesis, oxaloacetate => fructose-6P (M00003)
* Glycolysis (Embden-Meyerhof pathway), glucose => pyruvate (M00001)
* Pyruvate oxidation, pyruvate => acetyl-CoA (M00307)

Related pathways:
* Citrate cycle (TCA cycle); Pentose phosphate pathway; Starch and sucrose metabolism; Pyruvate metabolism; Propanoate metabolism
